L-valine degradation in Azospirillum humicireducens

Class: Amino-acid degradation. Proteins placed by automatic annotation (unreviewed entries).

Member: 3-hydroxyisobutyrate dehydrogenase (EC 1.1.1.31). Genes: mmsB (A6A40_25870, A0A2R4VVI6)
  3-hydroxy-2-methylpropanoate + NAD(+) = 2-methyl-3-oxopropanoate + NADH + H(+) [RHEA:17681]
